Menaquinone biosynthesis in Agromyces bracchium

Class: Quinol/quinone metabolism. Proteins placed by automatic annotation (unreviewed entries).

Sub-pathway: menaquinol from 1,4-dihydroxy-2-naphthoate
Step 1 of 2: 1,4-dihydroxy-2-naphthoate polyprenyltransferase (EC 2.5.1.74). Genes: menA (GJ743_18650, A0A6I3MEF4)
  an all-trans-polyprenyl diphosphate + 1,4-dihydroxy-2-naphthoate + H(+) = a 2-demethylmenaquinol + CO2 + diphosphate [RHEA:26478]
Step 2 of 2: demethylmenaquinone methyltransferase (EC 2.1.1.163). Genes: menG (GJ743_18615, A0A6I3M6U7)
  a 2-demethylmenaquinol + S-adenosyl-L-methionine = a menaquinol + S-adenosyl-L-homocysteine + H(+) [RHEA:42640]

Not placed at a step:
Member: o-succinylbenzoate synthase (EC 4.2.1.113). Genes: menC (GJ743_18665, A0A6I3M6V4)
  (1R,6R)-6-hydroxy-2-succinyl-cyclohexa-2,4-diene-1-carboxylate = 2-succinylbenzoate + H2O [RHEA:10196]
Member: 2-succinyl-5-enolpyruvyl-6-hydroxy-3-cyclohexene-1-carboxylic-acid synthase (EC 2.2.1.9). Genes: menD (GJ743_18635, A0A6I3MAL5)
  isochorismate + 2-oxoglutarate + H(+) = 5-enolpyruvoyl-6-hydroxy-2-succinyl-cyclohex-3-ene-1-carboxylate + CO2 [RHEA:25593]
Member: 1,4-dihydroxy-2-naphthoyl-CoA synthase (EC 4.1.3.36). Genes: menB (GJ743_18660, A0A6I3MA86)
  2-succinylbenzoyl-CoA + H(+) = 1,4-dihydroxy-2-naphthoyl-CoA + H2O [RHEA:26562]
Other members. Genes: menC (GJ743_14360, A0A6I3MBP7)
